# Amino acid metabolism > biosynthesis > aspartate family > aspartate-derived amino acids > methionine > salvage pathway > methylthioribose-1-phosphate isomerase (MTI)

Organism: Eragrostis curvula
Source: MapMan bin assignment (PLAZA 5.0)

Genes assigned to this bin (2):
- EJB05_28346
- EJB05_28347

Identifier: 4.1.2.2.6.4.3
Parent bin: Amino acid metabolism > biosynthesis > aspartate family > aspartate-derived amino acids > methionine > salvage pathway
